Organism: Aquilegia oxysepala
Source: MapMan bin assignment (PLAZA 5.0)

Genes assigned to this bin (131):
Aqoxy3G02166, Aqoxy6G01084, Aqoxy5G02560, Aqoxy5G03834, Aqoxy1G02049, Aqoxy1G00781, Aqoxy1G03673, Aqoxy6G00842, Aqoxy2G04170, Aqoxy6G00840, Aqoxy7G01522, Aqoxy7G02075, Aqoxy3G03022, Aqoxy1G00211, Aqoxy1G00209, Aqoxy4G01037, Aqoxy3G03602, Aqoxy1G04299, Aqoxy6G01863, Aqoxy2G03908, Aqoxy4G00104, Aqoxy70s001, Aqoxy2G04169, Aqoxy7G03217, Aqoxy2G00063,
Aqoxy6G02368, Aqoxy4G01735, Aqoxy7G00434, Aqoxy6G02851, Aqoxy3G02757, Aqoxy4G00729, Aqoxy5G03871, Aqoxy7G02332, Aqoxy7G01523, Aqoxy3G04076, Aqoxy6G01241, Aqoxy4G01628, Aqoxy6G00843, Aqoxy6G00754, Aqoxy6G02446, Aqoxy3G00993, Aqoxy1G03690, Aqoxy7G03218, Aqoxy1G01874, Aqoxy1G02572, Aqoxy101s001, Aqoxy3G02996, Aqoxy1G02248, Aqoxy4G01036, Aqoxy5G04372,
Aqoxy1G00779, Aqoxy5G01156, Aqoxy1G04118, Aqoxy6G01517, Aqoxy5G01693, Aqoxy7G03814, Aqoxy1G03460, Aqoxy1G01064, Aqoxy3G02239, Aqoxy7G02486, Aqoxy3G00962, Aqoxy1G01302, Aqoxy1G02888, Aqoxy1G01327, Aqoxy5G03837, Aqoxy5G02962, Aqoxy4G00871, Aqoxy7G00142, Aqoxy2G01150, Aqoxy3G03599, Aqoxy2G03767, Aqoxy1G01165, Aqoxy6G02829, Aqoxy3G03600, Aqoxy338s001,
Aqoxy6G02857, Aqoxy5G01155, Aqoxy6G02973, Aqoxy2G02490, Aqoxy6G00198, Aqoxy3G03601, Aqoxy4G01035, Aqoxy3G03608, Aqoxy1G03447, Aqoxy1G02136, Aqoxy6G02849, Aqoxy2G01332, Aqoxy2G01330, Aqoxy6G00834, Aqoxy7G03383, Aqoxy3G03037, Aqoxy1G03044, Aqoxy5G02963, Aqoxy1G00210, Aqoxy5G01692, Aqoxy5G03874, Aqoxy5G02125, Aqoxy4G01091, Aqoxy4G00229, Aqoxy6G00836,
Aqoxy6G00756, Aqoxy1G03703, Aqoxy7G03111, Aqoxy1G02670, Aqoxy1G00780, Aqoxy6G00845, Aqoxy6G01104, Aqoxy3G03409, Aqoxy6G00199, Aqoxy2G03001, Aqoxy5G03831, Aqoxy6G02974, Aqoxy1G04119, Aqoxy7G03110, Aqoxy1G01061, Aqoxy4G02861, Aqoxy1G01449, Aqoxy1G04007, Aqoxy6G00841, Aqoxy1G03463, Aqoxy3G03606, Aqoxy1G04115_Aqoxy1G04116, Aqoxy4G02616, Aqoxy7G00143, Aqoxy6G01866,
Aqoxy101s002, Aqoxy7G04155, Aqoxy1G01813, Aqoxy4G01888, Aqoxy6G02850, Aqoxy6G00838

MapMan bin: Enzyme classification > EC_2 transferases > EC_2.4 glycosyltransferase
Identifier: 50.2.4
Parent bin: Enzyme classification > EC_2 transferases
